A KEGG organism pathway
Organism: Varanus komodoensis (Komodo dragon) (Eukaryotes > Animals > Reptiles > Squamata)
Derived from the reference map by orthology, which does not show that the pathway is active here.

[Reactions]
* Morphine (BAN) => Morphine-3-glucuronide. Morphine + UDP-glucuronate <=> Morphine-3-glucuronide + UDP (R08262, EC 2.4.1.17). Catalysed by glucuronosyltransferase: 123024275.
* Morphine (BAN) => Morphine-6-glucuronide. Morphine + UDP-glucuronate <=> Morphine-6-glucuronide + UDP (R08263, EC 2.4.1.17). Catalysed by glucuronosyltransferase: 123024275.
* Codeine (USP) => Codeine-6-glucuronide. UDP-glucuronate + Codeine <=> UDP + Codeine-6-glucuronide (R08261, EC 2.4.1.17). Catalysed by glucuronosyltransferase: 123024275.
* Tamoxifen (INN) => Tamoxifen N-oxide. Tamoxifen + Oxygen + NADPH + H+ <=> Tamoxifen N-oxide + NADP+ + H2O (R08266, EC 1.14.13.8). Catalysed by dimethylaniline monooxygenase (N-oxide forming) / hypotaurine monooxygenase: 123027979, 123027980, 123028000, FMO1 (123028002), 123028006.
* Aldophosphamide => 4-Glutathionyl cyclophosphamide. Aldophosphamide + Glutathione <=> 4-Glutathionyl cyclophosphamide + H2O (R08280, EC 2.5.1.18). Catalysed by glutathione S-transferase: 123019066, 123019067, GSTA1 (123019068), 123019070, 123019071, 123027402, MGST3 (123028016), 123029909, 123030300, 123030301, 123033972, MGST1 (123036374); glutathione S-transferase kappa 1: GSTK1 (123028062); glutathione S-transferase P: GSTP1 (123019721).
* Aldophosphamide => Alcophosphamide. Aldophosphamide + NADH + H+ <=> Alcophosphamide + NAD+ (R08281, EC 1.1.1.1). Catalysed by S-(hydroxymethyl)glutathione dehydrogenase / alcohol dehydrogenase: 123022679; alcohol dehydrogenase 1/7: 123022759, 123022958, 123022959, 123023022, 123028157.
* Aldophosphamide => Carboxyphosphamide. Aldophosphamide + NAD+ + H2O <=> Carboxyphosphamide + NADH + H+ (R08282, EC 1.2.1.5). Catalysed by aldehyde dehydrogenase (NAD(P)+): ALDH3B1 (123027390).
* Aldophosphamide => Carboxyphosphamide. Aldophosphamide + NADP+ + H2O <=> Carboxyphosphamide + NADPH + H+ (R08283, EC 1.2.1.5). Catalysed by aldehyde dehydrogenase (NAD(P)+): ALDH3B1.
* 2-Phenyl-1,3-propanediol monocarbamate => 3-Carbamoyl-2-phenylpropionaldehyde. 2-Phenyl-1,3-propanediol monocarbamate + NAD+ <=> 3-Carbamoyl-2-phenylpropionaldehyde + NADH + H+ (R08306, EC 1.1.1.1). Catalysed by S-(hydroxymethyl)glutathione dehydrogenase / alcohol dehydrogenase: 123022679; alcohol dehydrogenase 1/7: 123022759, 123022958, 123022959, 123023022, 123028157.
* 3-Carbamoyl-2-phenylpropionaldehyde => 3-Carbamoyl-2-phenylpropionic acid. 3-Carbamoyl-2-phenylpropionaldehyde + NAD+ + H2O <=> 3-Carbamoyl-2-phenylpropionic acid + NADH + H+ (R08307, EC 1.2.1.5). Catalysed by aldehyde dehydrogenase (NAD(P)+): ALDH3B1.
* 4-Hydroxy-5-phenyltetrahydro-1,3-oxazin-2-one => 5-Phenyl-1,3-oxazinane-2,4-dione. 4-Hydroxy-5-phenyltetrahydro-1,3-oxazin-2-one + NAD+ <=> 5-Phenyl-1,3-oxazinane-2,4-dione + NADH + H+ (R08310, EC 1.1.1.1). Catalysed by S-(hydroxymethyl)glutathione dehydrogenase / alcohol dehydrogenase: 123022679; alcohol dehydrogenase 1/7: 123022759, 123022958, 123022959, 123023022, 123028157.
* Didemethylcitalopram => Citalopram aldehyde. Didemethylcitalopram + H2O + Oxygen <=> Citalopram aldehyde + Ammonia + Hydrogen peroxide (R08348, EC 1.4.3.4). Catalysed by monoamine oxidase: 123029233, 123029302.
* Citalopram aldehyde => Citalopram propionic acid. Citalopram aldehyde + H2O + Oxygen <=> Citalopram propionic acid + Hydrogen peroxide (R08349, EC 1.2.3.1). Catalysed by aldehyde oxidase: AOX1 (123024314), 123024423.
* Demethylcitalopram => Citalopram aldehyde. Demethylcitalopram + Oxygen + H2O <=> Citalopram aldehyde + Methylamine + Hydrogen peroxide (R08347, EC 1.4.3.4). Catalysed by monoamine oxidase: 123029233, 123029302.
* Citalopram (USP/INN) => Citalopram aldehyde. Citalopram + Oxygen + H2O <=> Citalopram aldehyde + Dimethylamine + Hydrogen peroxide (R08346, EC 1.4.3.4). Catalysed by monoamine oxidase: 123029233, 123029302.

[Compounds on the reference map, across all species]
Acrolein; Morphine; Hydroxytamoxifen; Codeine; Chloroacetaldehyde; Carbamazepine; Ifosfamide; Lidocaine; Tamoxifen; Methadone; Valproic acid; Oxcarbazepine; 10-Hydroxycarbazepine; Dihydroxycarbazepine; Carbamazepine-10,11-epoxide; Felbamate; Citalopram; 4-Hydroxycyclophosphamide; 4-Ketocyclophosphamide; Aldophosphamide; Carboxyphosphamide; Phosphoramide mustard; Cyclophosphamide; Levomethadyl acetate; 2,6-Dimethylaniline; 4-Glutathionyl cyclophosphamide; Normorphine; alpha-Hydroxytamoxifen; Tamoxifen N-oxide; N-Desmethyltamoxifen; Endoxifen; N,N-Didesmethyltamoxifen; alpha-Hydroxy-N-desmethyltamoxifen; Dechloroethylcyclophosphamide; Alcophosphamide; Nornitrogen mustard; 4-Hydroxyifosfamide; 4-Ketoifosfamide; 2-Dechloroethylifosfamide; Aldoifosfamide; Carboxyifosfamide; Alcoifosfamide; Isophosphoramide mustard; 3-Hydroxylidocaine; Monoethylglycinexylidide; Glycinexylidide; 4-Hydroxy-2,6-dimethylaniline; 2-Amino-3-methylbenzoate; 3-Hydroxymonoethylglycinexylidide; Norcodeine; Codeine-6-glucuronide; Morphine-6-glucuronide; 2-Hydroxyfelbamate; p-Hydroxyfelbamate; 2-Phenyl-1,3-propanediol monocarbamate; 3-Carbamoyl-2-phenylpropionaldehyde; 3-Carbamoyl-2-phenylpropionic acid; Atropaldehyde; 4-Hydroxy-5-phenyltetrahydro-1,3-oxazin-2-one; 5-Phenyl-1,3-oxazinane-2,4-dione; 2-Hydroxycarbamazepine; 3-Hydroxycarbamazepine; 2,3-Dihydroxycarbamazepine; 2-Hydroxyiminostilbene; 2H-Dibenz[b,f]azepin-2-one; Carbamazepine-o-quinone; Citalopram N-oxide; Demethylcitalopram; Didemethylcitalopram; Citalopram propionic acid; Citalopram aldehyde; Morphine-3-glucuronide; 2-n-Propyl-4-pentenoic acid; 4-Hydroxyvalproic acid; 5-Hydroxyvalproic acid; 3-Hydroxyvalproic acid; 3-Oxovalproic acid; 2-n-Propyl-2-pentenoic acid; 2-n-Propyl-3-pentenoic acid; 2-n-Propyl-4-oxopentanoic acid; 2-Propyl-2,4-pentadienoic acid; 2-Propylsuccinic acid; 2-Propylglutaric acid; 2-Ethylidene-1,5-dimethyl-3,3-diphenylpyrrolidine; 2-Ethyl-5-methyl-3,3-diphenyl-1-pyrroline; L-alpha-Acetyl-N-normethadol; L-alpha-Acetyl-N,N-dinormethadol

The pathway described above: Drug metabolism - cytochrome P450 - Varanus komodoensis (Komodo dragon)
KEGG pathway vko00982
Class: Metabolism > Xenobiotics biodegradation and metabolism
